Organism: Rattus norvegicus (translated from human by orthology)

Regulation collected from pathway and interaction resources:
Myc (Myc proto-oncogene protein) activates [this gene product] [SPIKE; PMID 17093053]
Wwp2 inhibits [this gene product] [SIGNOR; PMID 18776082]
Signalling regulators without a cited paper, each activates [this gene product]: Arnt, Epas1 [Wang]
A0A0G2JSI8 regulates transcription of [this gene product] [HTRIdb; PMID 20610535]
Foxp3 regulates transcription of [this gene product] [HTRIdb; PMID 20554955]
Transcription factors without a cited paper, each regulates transcription of [this gene product]: Epas1 [TFe, DoRothEA confidence A]

Target: Slc11a2
Identifier: A0A140TAD8